Pathway: Biosynthesis of various plant secondary metabolites - Sphingobacterium faecium
KEGG pathway sfae00999
Organism: Sphingobacterium faecium (Prokaryotes > Bacteria > Bacteroidota > Sphingobacterium)
Projected from a reference pathway through KEGG orthologs, so not all of it need apply to this organism.
Class: Metabolism > Biosynthesis of other secondary metabolites

Reactions:
- L-Methionine => S-Adenosyl-L-methionine. Orthophosphate + Diphosphate + S-Adenosyl-L-methionine <=> ATP + L-Methionine + H2O (R00177, EC 2.5.1.6). Catalysed by S-adenosylmethionine synthetase: metK (MUK51_18765).
- cis-beta-D-Glucosyl-2-hydroxycinnamate => cis-2-Hydroxycinnamate. cis-beta-D-Glucosyl-2-hydroxycinnamate + H2O <=> cis-2-Hydroxycinnamate + D-Glucose (R04998, EC 3.2.1.21). Catalysed by beta-glucosidase: bglX (MUK51_07965), MUK51_15600; beta-glucosidase: MUK51_03050.
